DNA damage response > mismatch repair (MMR) > MLH1-PMS1 heterodimer
Chara braunii, MapMan bin assignment (PLAZA 5.0)

Identifier: 14.7.2
Parent bin: DNA damage response > mismatch repair (MMR)
Child terms with annotated genes: DNA damage response > mismatch repair (MMR) > MLH1-PMS1 heterodimer > component MLH1 (1); DNA damage response > mismatch repair (MMR) > MLH1-PMS1 heterodimer > component PMS1 (1)

DNA damage response > mismatch repair (MMR) > MLH1-PMS1 heterodimer > component MLH1 (1):
CBR_g11107

DNA damage response > mismatch repair (MMR) > MLH1-PMS1 heterodimer > component PMS1 (1):
CBR_g46895
